Organism: Brachypodium distachyon
Source: MapMan bin assignment (PLAZA 5.0)

Genes assigned to this bin (1):
- LOC100839483 (U2 small nuclear ribonucleoprotein A')

MapMan bin: RNA processing > pre-mRNA splicing > U2-type-intron-specific major spliceosome > U2 small nuclear ribonucleoprotein particle (snRNP) > protein factor (U2A)
Identifier: 16.2.1.2.1
Parent bin: RNA processing > pre-mRNA splicing > U2-type-intron-specific major spliceosome > U2 small nuclear ribonucleoprotein particle (snRNP)
